MapMan bin: Multi-process regulation > phosphatidylinositol and inositol phosphate system > degradation > SAC phosphoinositide phosphatase activities > SAC-group-I phosphoinositide 3,5-phosphatase
Species: Chara braunii
Database: MapMan bin assignment (PLAZA 5.0)
Identifier: 27.5.2.7.1
Parent bin: Multi-process regulation > phosphatidylinositol and inositol phosphate system > degradation > SAC phosphoinositide phosphatase activities

Genes assigned to this bin (2):
- CBR_g54840
- CBR_g54842
